# Peroxisome - Prevotella herbatica
KEGG pathway pher04146
Organism: Prevotella herbatica (Prokaryotes > Bacteria > Bacteroidota > Prevotella)
Projected from a reference pathway through KEGG orthologs, so not all of it need apply to this organism.
Class: Cellular Processes > Transport and catabolism

[Genes]
prwr041_13950: long-chain-fatty-acid--CoA ligase [K01897; EC 6.2.1.3]
prwr041_23520: long-chain-fatty-acid--CoA ligase [K01897; EC 6.2.1.3]
prwr041_23530: long-chain-fatty-acid--CoA ligase [K01897; EC 6.2.1.3]
prwr041_00990: NADH pyrophosphatase [K03426; EC 3.6.1.22]
prwr041_13240: NADH pyrophosphatase [K03426; EC 3.6.1.22]
prwr041_16830: isocitrate dehydrogenase [K00031; EC 1.1.1.42]
